Inositol phosphate metabolism - Pseudocolwellia antarctica HL-MZ7
KEGG pathway panv00562
Organism: Pseudocolwellia antarctica HL-MZ7 (Prokaryotes > Bacteria > other Gammaproteobacteria > Alteromonadales)
The steps and any description are KEGG's general ones. This genome's genes are matched to them by orthology.
Only part of this genome's gene assignments is listed here.
Class: Metabolism > Carbohydrate metabolism

Reactions:
  1D-myo-Inositol 3-phosphate => myo-Inositol. 1D-myo-Inositol 3-phosphate + H2O <=> myo-Inositol + Orthophosphate (R01187, EC 3.1.3.25). Catalysed by myo-inositol-1(or 4)-monophosphatase: suhB (ACPUVN_02845).
  Inositol 1-phosphate => myo-Inositol. Inositol 1-phosphate + H2O <=> myo-Inositol + Orthophosphate (R01185, EC 3.1.3.25). Catalysed by myo-inositol-1(or 4)-monophosphatase: suhB.
  myo-Inositol 4-phosphate => myo-Inositol. myo-Inositol 4-phosphate + H2O <=> myo-Inositol + Orthophosphate (R01186, EC 3.1.3.25). Catalysed by myo-inositol-1(or 4)-monophosphatase: suhB.
